# Protein translocation > chloroplast > thylakoid membrane SRP insertion system > SRP43-SRP54 transit complex > component cpSRP43

Organism: Zostera marina
Source: MapMan bin assignment (PLAZA 5.0)

Genes assigned to this bin (1):
- Zosma05g31810

Identifier: 23.1.7.3.1
Parent bin: Protein translocation > chloroplast > thylakoid membrane SRP insertion system > SRP43-SRP54 transit complex
